L-asparagine degradation I

Organism: Quercus suber
Source: CorkoakCyc enzyme list, placed on PMN pathways by enzyme name (computationally predicted pathway/genome database)

Steps:
1. L-asparagine + H2O => L-aspartate + ammonium (EC 3.5.1.38, 3.5.1.1; ASPARAGHYD-RXN; location: periplasm (sensu Gram-negative Bacteria), cytosol)
   enzyme: asparaginase, encoded by LOC111990566, LOC112005719, LOC112022218, LOC112007718, LOC111993928, LOC111993929, LOC111993937, LOC112008836, LOC112026852, LOC111995509, LOC112030388, LOC112033335, LOC111998781, LOC112034882, LOC112037416, LOC112039329
   enzyme: L-asparaginase, encoded by LOC112032412

Genes (17): LOC111990566, LOC112005719, LOC112022218, LOC112007718, LOC111993928, LOC111993929, LOC111993937, LOC112008836, LOC112026852, LOC111995509, LOC112030388, LOC112032412, LOC112033335, LOC111998781, LOC112034882, LOC112037416, LOC112039329

Identifier: ASPARAGINE-DEG1-PWY
Pathway class: L-asparagine Degradation
Evidence in the reference record: experimental

Summary (from the reference record of this pathway):
Asparagine is the first amino acid discovered in plants. It is the major nitrogen transport and storage compound. In plants, asparagine is further metabolized in two routes, via asparaginase (see asparagine degradation I) or asparagine aminotransferase (see asparagine degradation II). Studies in pea suggested that the predominant route differs in different tissues. The asparaginase pathway predominates in seeds, whereas the aminotransferase pathway predominates in leaves. In the asparaginase pathway, as depicted here, asparagine is deaminated to release aspartate and ammonia. The liberated ammonia is reassimilated and utilized in synthesis of all nitrogen-containing-compounds of the cell and in particular the amino acids. In plants, there is no evidence that the other product aspartate is further metabolized to phosphoenolpyruvate as depicted in the MetaCyc human pathway (asparagine degradation I).
